A KEGG organism pathway
Organism: Mycolicibacterium diernhoferi (Prokaryotes > Bacteria > Actinomycetota > Mycolicibacterium)
The steps and any description are KEGG's general ones. This genome's genes are matched to them by orthology.

## Reactions
  L-Glutamate => L-Glutamyl 5-phosphate. ATP + L-Glutamate <=> ADP + L-Glutamyl 5-phosphate (R00239, EC 2.7.2.11). Catalysed by glutamate 5-kinase: proB (K0O62_19375).
  L-Glutamyl 5-phosphate => L-Glutamate 5-semialdehyde. L-Glutamate 5-semialdehyde + Orthophosphate + NADP+ <=> L-Glutamyl 5-phosphate + NADPH + H+ (R03313, EC 1.2.1.41). Catalysed by glutamate-5-semialdehyde dehydrogenase: K0O62_19330.

The pathway described above: Carbapenem biosynthesis - Mycolicibacterium diernhoferi
KEGG pathway mdf00332
Class: Metabolism > Biosynthesis of other secondary metabolites
